ADP-L-glycero-beta-D-manno-heptose biosynthesis in Denitratisoma oestradiolicum

Class: Nucleotide-sugar biosynthesis. Proteins placed by automatic annotation (unreviewed entries).

Sub-pathway: ADP-L-glycero-beta-D-manno-heptose from D-glycero-beta-D-manno-heptose 7-phosphate
Step 4 of 4: ADP-glyceromanno-heptose 6-epimerase (EC 5.1.3.20). Genes: waaD (DENOEST_3045, A0A6S6XW29)
  ADP-D-glycero-beta-D-manno-heptose = ADP-L-glycero-beta-D-manno-heptose [RHEA:17577]
